Clusters of the STRING functional association network
Organism: Priestia flexa

Mixed, incl. GIY-YIG catalytic domain, and rRNA (cytosine) methyltransferase activity: rsmI, AQX52973.1, AQX52974.1, yabA, AQX52978.1, AQX52980.1
Mixed, incl. Phosphatidylglycerophosphatase A, and Phospholipid metabolism: AQX53326.1, AQX54113.1, AQX54114.1, pgsA, cinA
Mostly uncharacterized, incl. Cyclase activity, and Peptidase family U32: dacB, rnhC, zapA, AQX53545.1, polX, mutS2, AQX53548.1, AQX53646.1, AQX53647.1, AQX53650.1, recD2, AQX53653.1, AQX53655.1, ruvX, AQX53657.1, mltG, AQX53659.1, AQX53660.1, AQX53661.1, AQX56351.1, dacA, AQX56353.1, sigW
Mixed, incl. Peptidase family U32, and RNA capping: AQX53653.1, AQX53655.1, ruvX, AQX53657.1, mltG, AQX53659.1, AQX53660.1, AQX53661.1
Mixed, incl. Cyclase activity, and Ribonuclease HII: dacB, rnhC, zapA, AQX53545.1, polX, mutS2, AQX53548.1, AQX56351.1, dacA, AQX56353.1, sigW
Mixed, incl. Ribonuclease HII, and Domain of Unknown Function (DUF350): rnhC, zapA, AQX53545.1, polX, mutS2, AQX53548.1
Cyclase activity, and Putative zinc-finger: dacB, AQX56351.1, dacA, AQX56353.1, sigW
Mixed, incl. Peptidoglycan biosynthesis, and Cell division site: AQX52995.1, AQX53142.1, AQX53191.1, ftsE, AQX53238.1, AQX53239.1, AQX53240.1, AQX53241.1, azoR, azoR-2, murC, AQX53596.1, AQX53604.1, AQX53605.1, AQX53606.1, AQX53607.1, mreC, mreD, minD, AQX53664.1, AQX53736.1, deoA, AQX53871.1, AQX53872.1, AQX53874.1, rsmH, ftsL, murE, mraY, murD, spoVE, murB, divIB, ftsA, ftsZ, pgeF, AQX53969.1, sepF, AQX53971.1, AQX53972.1, AQX53973.1, AQX54247.1, AQX54557.1, AQX54560.1, AQX54822.1, AQX55181.1, AQX55332.1, AQX55880.1, AQX55885.1, alr, murF, ddl
Mixed, incl. Peptidoglycan biosynthesis, and Cell division site: AQX52995.1, AQX53142.1, AQX53191.1, murC, AQX53596.1, AQX53604.1, AQX53605.1, AQX53606.1, AQX53607.1, mreC, mreD, minD, AQX53664.1, AQX53736.1, deoA, AQX53871.1, AQX53872.1, AQX53874.1, rsmH, ftsL, murE, mraY, murD, spoVE, murB, divIB, ftsA, ftsZ, pgeF, AQX53969.1, sepF, AQX53971.1, AQX53972.1, AQX53973.1, AQX54247.1, AQX54557.1, AQX54560.1, AQX54822.1, AQX55181.1, AQX55332.1, AQX55880.1, AQX55885.1, alr, murF, ddl
Mixed, incl. Peptidoglycan biosynthesis, and Cell division site: AQX52995.1, AQX53142.1, AQX53191.1, murC, AQX53664.1, AQX53736.1, deoA, AQX53871.1, AQX53872.1, AQX53874.1, rsmH, ftsL, murE, mraY, murD, spoVE, murB, divIB, ftsA, ftsZ, pgeF, AQX53969.1, sepF, AQX53971.1, AQX53972.1, AQX53973.1, AQX54247.1, AQX54557.1, AQX54560.1, AQX54822.1, AQX55181.1, AQX55332.1, AQX55880.1, AQX55885.1, alr, murF, ddl
Mixed, incl. Peptidoglycan biosynthesis, and Cell division site: AQX53142.1, AQX53191.1, murC, AQX53664.1, AQX53736.1, rsmH, ftsL, murE, mraY, murD, spoVE, murB, divIB, ftsA, ftsZ, pgeF, AQX53969.1, sepF, AQX53971.1, AQX53972.1, AQX53973.1, AQX54247.1, AQX54560.1, AQX54822.1, AQX55181.1, AQX55332.1, AQX55880.1, AQX55885.1, alr, murF, ddl
Peptidoglycan biosynthesis, and Cell division site: AQX53142.1, AQX53191.1, murC, AQX53664.1, AQX53736.1, murE, mraY, murD, spoVE, murB, divIB, ftsA, ftsZ, AQX54247.1, AQX54560.1, AQX54822.1, AQX55181.1, AQX55332.1, AQX55880.1, AQX55885.1, alr, murF, ddl
Cell shape, and Reproductive process: murC, murE, mraY, murD, spoVE, murB, divIB, ftsA, ftsZ, AQX54560.1, alr, murF, ddl
Cell shape: murC, murE, mraY, murD, spoVE, murB
Penicillin binding protein transpeptidase domain, and Peptidoglycan binding: AQX53142.1, AQX53664.1, AQX54822.1, AQX55181.1, AQX55332.1, AQX55885.1
Mixed, incl. Thylakoid, and Adenosine deaminase activity: pgeF, AQX53969.1, sepF, AQX53971.1, AQX53972.1
Beta-lactamase enzyme family, and Transglycosylase: AQX52995.1, deoA, AQX53871.1, AQX53872.1, AQX53874.1, AQX54557.1
Mixed, incl. Actin, and Cell septum: AQX53604.1, AQX53605.1, AQX53606.1, AQX53607.1, mreC, mreD, minD
Mixed, incl. NADPH-dependent FMN reductase, and FtsX-like permease family: ftsE, AQX53238.1, AQX53239.1, AQX53240.1, AQX53241.1, azoR, azoR-2
Mixed, incl. NlpC/P60 family, and Bacterial SH3 domain homologues: AQX53198.1, AQX56398.1, AQX53643.1, AQX53881.1, BC359_08085, AQX54306.1, AQX54307.1, AQX54317.1, AQX54497.1, AQX54498.1, AQX54519.1, AQX54562.1, BC359_11465, AQX54868.1, AQX56474.1, AQX55678.1, AQX55715.1
Cysteine-type peptidase activity, and Bacterial SH3 domain homologues: AQX53198.1, AQX53881.1, BC359_08085, AQX54317.1, AQX54497.1, AQX54498.1, AQX54519.1, AQX54562.1, BC359_11465, AQX55678.1, AQX55715.1
Cysteine-type peptidase activity, and 3D domain: AQX53198.1, AQX53881.1, AQX54519.1, BC359_11465, AQX55678.1
Horizontal gene transfer, and Pilus assembly: AQX53216.1, AQX56380.1, AQX53597.1, AQX53598.1, AQX53599.1, AQX53600.1, AQX53601.1, AQX53602.1, AQX53603.1, AQX53684.1, AQX53758.1, AQX53759.1, AQX53760.1, AQX53761.1, AQX53762.1, AQX53763.1, AQX53764.1, AQX53765.1, dprA
Mixed, incl. Pilus assembly, and Prokaryotic N-terminal methylation motif: AQX53597.1, AQX53598.1, AQX53599.1, AQX53600.1, AQX53601.1, AQX53602.1, AQX53603.1
Prokaryotic N-terminal methylation motif, and Type II secretion system (T2SS), protein F: AQX53759.1, AQX53760.1, AQX53761.1, AQX53762.1, AQX53764.1
Cysteine and methionine metabolism, and Lysine biosynthesis: cysE, cysK, AQX53329.1, AQX53330.1, thrB, dapF, AQX53368.1, AQX53387.1, cysH, sat, cysC, luxS, metK, pepV, cysK-2, AQX53480.1, AQX53505.1, AQX53556.1, AQX53667.1, mtnN, AQX53669.1, AQX53670.1, AQX53882.1, asd, dapG, dapA, AQX54152.1, AQX54271.1, megL, AQX54384.1, cysI, AQX54415.1, AQX54508.1, metE, AQX54870.1, AQX55077.1, metA, AQX55296.1, AQX55297.1, dapB, AQX55369.1, dapD, AQX55388.1, AQX55408.1, metH, mtnD, mtnX, mtnW, AQX55446.1, mtnK, mtnA, AQX55450.1, AQX55736.1, serC, AQX56143.1
Cysteine and methionine metabolism, and Lysine biosynthesis: cysE, cysK, AQX53329.1, AQX53330.1, thrB, dapF, AQX53368.1, AQX53387.1, cysH, sat, cysC, luxS, metK, pepV, cysK-2, AQX53480.1, AQX53505.1, AQX53556.1, AQX53667.1, mtnN, AQX53669.1, AQX53670.1, AQX53882.1, asd, dapG, dapA, AQX54152.1, AQX54271.1, megL, AQX54384.1, cysI, AQX54415.1, AQX54508.1, metE, AQX55077.1, metA, AQX55296.1, AQX55297.1, dapB, AQX55369.1, dapD, AQX55388.1, AQX55408.1, metH, AQX55446.1, AQX55736.1, serC, AQX56143.1
Sulfur amino acid metabolic process, and Hydrogen sulfide biosynthetic process: cysE, cysK, AQX53368.1, AQX53387.1, cysH, sat, cysC, luxS, metK, cysK-2, AQX53480.1, AQX53505.1, AQX53667.1, mtnN, AQX53669.1, AQX53670.1, AQX54152.1, AQX54271.1, megL, AQX54384.1, cysI, metE, metA, AQX55296.1, AQX55297.1, AQX55408.1, metH, AQX55446.1, AQX55736.1
Cysteine and methionine metabolism: cysE, cysK, AQX53368.1, metK, cysK-2, AQX53480.1, AQX53669.1, AQX53670.1, AQX54271.1, megL, metE, metA, AQX55296.1, AQX55297.1, AQX55408.1, metH, AQX55446.1, AQX55736.1
Transsulfuration, and Cysteine synthase activity: cysK, AQX53368.1, AQX53669.1, AQX53670.1, AQX55296.1, AQX55297.1
S-methyltransferase activity, and Homocysteine S-methyltransferase: metK, AQX54271.1, metE, AQX55408.1, metH
Sulfate assimilation, and Flavodoxin: cysH, sat, cysC, AQX53505.1, AQX54152.1, AQX54384.1, cysI
Lysine biosynthesis, and Serine biosynthesis: AQX53329.1, AQX53330.1, thrB, dapF, pepV, AQX53556.1, AQX53882.1, asd, dapG, dapA, AQX54415.1, AQX54508.1, AQX55077.1, dapB, AQX55369.1, dapD, AQX55388.1, serC, AQX56143.1
Threonine biosynthetic process, and Serine biosynthesis: AQX53329.1, AQX53330.1, thrB, AQX53556.1, AQX53882.1, asd, dapG, dapA, AQX54508.1, AQX55077.1, dapB, serC, AQX56143.1
Ribosome: rpsI, rplM, rplQ, rpsK, rpsM, rpmJ, secY, rplO, rpmD, rpsE, rplR, rplF, rpsH, rplE, rplX, rplN, rpsQ, rpmC, rplP, rpsC, rplV, rpsS, rplB, rplW, rplD, rplC, rpsJ, tuf, fusA, rpsG, rpsL, rplL, rplJ, rplA, rplK, rpmG, rplY, rpmH, rpsF, rpsR, rplI, rpsD, infC, rpmI, rplT, rplU, rpmA, rpsT, rpsU, rpmG-2, rpsA, rpmF, rpmB, rpsP, rplS, rpsB, tsf, rpsO, rpsN-2
Monobactam biosynthesis: AQX53556.1, asd, dapG, dapA, AQX55077.1, dapB, AQX56143.1
Threonine biosynthesis, and Serine biosynthesis: AQX53329.1, AQX53330.1, thrB, AQX53882.1, serC
Ribosome: rpsI, rplM, rplQ, rpsK, rpsM, rpmJ, secY, rplO, rpmD, rpsE, rplR, rplF, rpsH, rplE, rplX, rplN, rpsQ, rpmC, rplP, rpsC, rplV, rpsS, rplB, rplW, rplD, rplC, rpsJ, tuf, fusA, rpsG, rpsL, rplL, rplJ, rplA, rplK, rplY, rpsF, rpsR, rplI, rpsD, rplU, rpmA, rpsA, rpsP, rplS, rpsB, tsf, rpsO, rpsN-2
Lysine biosynthesis: dapF, pepV, AQX54415.1, AQX55369.1, dapD, AQX55388.1
Amino acid salvage: AQX54870.1, mtnD, mtnX, mtnW, mtnK, mtnA
